Organism: Phyllostachys edulis
Source: MapMan bin assignment (PLAZA 5.0)

Large subunit (2):
PH02Gene22172, PH02Gene47415

Small subunit (3):
PH02Gene22023, PH02Gene16224, PH02Gene29668

MapMan bin: Amino acid metabolism > biosynthesis > glutamate family > glutamate-derived amino acids > arginine > carbamoyl phosphate synthetase heterodimer
Identifier: 4.1.1.1.2.1
Parent bin: Amino acid metabolism > biosynthesis > glutamate family > glutamate-derived amino acids > arginine
Child terms with annotated genes: Amino acid metabolism > biosynthesis > glutamate family > glutamate-derived amino acids > arginine > carbamoyl phosphate synthetase heterodimer > large subunit (2); Amino acid metabolism > biosynthesis > glutamate family > glutamate-derived amino acids > arginine > carbamoyl phosphate synthetase heterodimer > small subunit (3)
